glycolysis > plastid branch > glyceraldehyde 3-phosphate dehydrogenase (GAP-DH);glycolysis > cytosolic branch > glyceraldehyde 3-phosphate dehydrogenase (GAP-DH)
Chlamydomonas reinhardtii, MapMan bin assignment (MapMan 3, JGI v5.5)

Parent bin: glycolysis > plastid branch > glyceraldehyde 3-phosphate dehydrogenase (GAP-DH);glycolysis > cytosolic branch

Genes assigned to this bin (1):
- CHLRE_12g485150v5 (uncharacterized protein)
